A KEGG organism pathway
Organism: Fusarium pseudograminearum (Eukaryotes > Fungi > Ascomycetes > Sordariomycetes)
Projected from a reference pathway through KEGG orthologs, so not all of it need apply to this organism.

Reaction sequence 1 (genes listed for only part of it):
1) L-Aspartate => Iminoaspartate. Reaction R00481 or R07410 or R07407. No gene is listed for this step.
2) Iminoaspartate => Quinolinate. Reaction R04292. No gene is listed for this step.
3) Quinolinate => Nicotinate D-ribonucleotide. Nicotinate D-ribonucleotide + Diphosphate + CO2 <=> Quinolinate + 5-Phospho-alpha-D-ribose 1-diphosphate (R03348, EC 2.4.2.19). Catalysed by nicotinate-nucleotide pyrophosphorylase (carboxylating): FPSE_03317.
4) Nicotinate D-ribonucleotide <=> Deamino-NAD+. ATP + Nicotinate D-ribonucleotide <=> Diphosphate + Deamino-NAD+ (R03005, EC 2.7.7.1, 2.7.7.18). Catalysed by nicotinamide mononucleotide adenylyltransferase: FPSE_10494; nicotinamide-nucleotide adenylyltransferase: FPSE_07016.
5) Deamino-NAD+ => NAD+. ATP + Deamino-NAD+ + L-Glutamine + H2O <=> AMP + Diphosphate + NAD+ + L-Glutamate (R00257, EC 6.3.5.1). Catalysed by NAD+ synthase (glutamine-hydrolysing): FPSE_07551.

Further reactions:
  Succinate semialdehyde => Succinate. Succinate semialdehyde + NAD+ + H2O <=> Succinate + NADH + H+ (R00713, EC 1.2.1.16). Catalysed by succinate-semialdehyde dehydrogenase / glutarate-semialdehyde dehydrogenase: FPSE_09098, FPSE_10400, FPSE_11629.
  Succinate semialdehyde => Succinate. Succinate semialdehyde + NADP+ + H2O <=> Succinate + NADPH + H+ (R00714, EC 1.2.1.16, 1.2.1.79). Catalysed by succinate-semialdehyde dehydrogenase / glutarate-semialdehyde dehydrogenase: FPSE_09098, FPSE_10400, FPSE_11629.
  Nicotinate D-ribonucleotide <=> Nicotinate. Nicotinate D-ribonucleotide + Diphosphate + ADP + Orthophosphate <=> Nicotinate + 5-Phospho-alpha-D-ribose 1-diphosphate + ATP + H2O + H+ (R01724, EC 6.3.4.21). Catalysed by nicotinate phosphoribosyltransferase: FPSE_04346.
  Nicotinate D-ribonucleotide => Nicotinate D-ribonucleoside. Nicotinate D-ribonucleotide + H2O <=> Nicotinate D-ribonucleoside + Orthophosphate (R03346, EC 3.1.3.5, 3.1.3.-). Catalysed by 5'/3'-nucleotidase: FPSE_08063; IMP and pyridine-specific 5'-nucleotidase: FPSE_08202; pyrimidine and pyridine-specific 5'-nucleotidase: FPSE_02534, FPSE_06970.
  Nicotinate D-ribonucleoside => Nicotinate D-ribonucleotide. Nicotinate D-ribonucleotide + ADP <=> Nicotinate D-ribonucleoside + ATP (R03347, EC 2.7.1.173). Catalysed by nicotinamide/nicotinate riboside kinase: FPSE_06329.
  Nicotinate D-ribonucleoside => Nicotinate. Nicotinate D-ribonucleoside + H2O <=> Nicotinate + D-Ribose (R10046, EC 3.2.2.3). Catalysed by uridine nucleosidase: FPSE_12283.
  Deamino-NAD+ => Nicotinate D-ribonucleotide. Deamino-NAD+ + H2O <=> AMP + Nicotinate D-ribonucleotide (R03004, EC 3.6.1.22). Catalysed by NAD+ diphosphatase: FPSE_06169.
  NAD+ => Nicotinamide D-ribonucleotide. NAD+ + H2O <=> AMP + Nicotinamide D-ribonucleotide (R00103, EC 3.6.1.22). Catalysed by NAD+ diphosphatase: FPSE_06169.
  Nicotinamide D-ribonucleotide <=> NAD+. ATP + Nicotinamide D-ribonucleotide <=> Diphosphate + NAD+ (R00137, EC 2.7.7.1, 2.7.7.18). Catalysed by nicotinamide mononucleotide adenylyltransferase: FPSE_10494; nicotinamide-nucleotide adenylyltransferase: FPSE_07016.
  NAD+ => NADP+. ATP + NAD+ <=> ADP + NADP+ (R00104, EC 2.7.1.23). Catalysed by NAD+ kinase: FPSE_04114, FPSE_09046.
  NAD+ => Nicotinamide. NAD+ + Histone N6-acetyl-L-lysine + H2O <=> Nicotinamide + Histone-L-lysine + O-Acetyl-ADP-ribose + H+ (R10633, EC 2.3.1.286). Catalysed by NAD-dependent protein deacetylase SIR2: FPSE_07580; NAD-dependent protein deacetylase/lipoamidase sirtuin 4: FPSE_03497.
  NAD+ => Nicotinamide. NAD+ + Protein N6-acetyl-L-lysine + H2O <=> Nicotinamide + Protein lysine + O-Acetyl-ADP-ribose + H+ (R10634, EC 2.3.1.286). Catalysed by NAD-dependent protein deacetylase SIR2: FPSE_07580; NAD-dependent protein deacetylase/lipoamidase sirtuin 4: FPSE_03497.
  NAD+ <=> NADP+. NADPH + NAD+ + H+ <=> NADP+ + NADH + H+ (R13176, EC 7.1.1.1). Catalysed by proton-translocating NAD(P)+ transhydrogenase: FPSE_07093.
  Nicotinamide D-ribonucleotide => Nicotinamide-beta-riboside. Nicotinamide D-ribonucleotide + H2O <=> Nicotinamide-beta-riboside + Orthophosphate (R02323, EC 3.1.3.5, 3.1.3.-). Catalysed by 5'/3'-nucleotidase: FPSE_08063; IMP and pyridine-specific 5'-nucleotidase: FPSE_08202; pyrimidine and pyridine-specific 5'-nucleotidase: FPSE_02534, FPSE_06970.
  Nicotinamide-beta-riboside => Nicotinamide. Nicotinamide-beta-riboside + H2O <=> Nicotinamide + D-Ribose (R01273, EC 3.2.2.3). Catalysed by uridine nucleosidase: FPSE_12283.
  Nicotinamide-beta-riboside => Nicotinamide D-ribonucleotide. ATP + Nicotinamide-beta-riboside <=> ADP + Nicotinamide D-ribonucleotide (R02324, EC 2.7.1.22). Catalysed by nicotinamide/nicotinate riboside kinase: FPSE_06329.

The pathway described above: Nicotinate and nicotinamide metabolism - Fusarium pseudograminearum
KEGG pathway fpu00760
Class: Metabolism > Metabolism of cofactors and vitamins

Modules complete in this genome:
  NAD biosynthesis, tryptophan => quinolinate => NAD (M00912)
